Organism: Tarenaya hassleriana
Source: MapMan bin assignment (PLAZA 5.0)

Genes assigned to this bin (5):
THA.LOC104800556, THA.LOC104823528, THA.LOC104815126, THA.LOC104815732, THA.LOC104809501

MapMan bin: Amino acid metabolism > biosynthesis > shikimate family > phenylalanine and tyrosine > arogenate dehydratase (ADT)
Identifier: 4.1.5.2.4
Parent bin: Amino acid metabolism > biosynthesis > shikimate family > phenylalanine and tyrosine
